Bacterial secretion system - Pseudomonas monteilii SB3078
KEGG pathway pmon03070
Organism: Pseudomonas monteilii SB3078 (Prokaryotes > Bacteria > other Gammaproteobacteria > Pseudomonas)
Derived from the reference map by orthology, which does not show that the pathway is active here.
Class: Environmental Information Processing > Membrane transport

## Genes
  X969_23540: channel protein TolC [K12340]
  X969_05130: channel protein TolC [K12340]
  X969_14130: type II and III secretion system protein [K02453]
  X969_03610: general secretion pathway protein D [K02453]
  X969_03605: pilus assembly protein PilZ [K02452]
  X969_13870: type II secretion system protein [K02455]
  X969_03620: general secretion pathway protein F [K02455]
  X969_13865: general secretion pathway protein G [K02456]
  X969_14120: type II secretion system protein G [K02456]
  X969_14125: GSPG signal peptide protein [K02456]
  X969_03625: general secretion pathway protein G [K02456]
  X969_03630: general secretion pathway protein H [K02457]
  X969_03635: type II secretion system protein I/J [K02458]
  X969_03640: type II secretion pathway protein XcpW [K02459]
  X969_03585: general secretion pathway protein K [K02460]
  X969_03645: general secretion pathway protein L [K02461]
  X969_24910: type II secretion system protein E [K02454; EC 7.4.2.8]
  X969_03615: general secretion pathway protein E [K02454; EC 7.4.2.8]
  X969_14155: general secretion protein E [K02454; EC 7.4.2.8]
  secD (X969_02750): preprotein translocase subunit SecD [K03072]
  secF (X969_02755): preprotein translocase subunit SecF [K03074]
  X969_00620: preprotein translocase subunit SecE [K03073]
  X969_22505: preprotein translocase subunit SecG [K03075]
  secY (X969_00785): preprotein translocase subunit SecY [K03076]
  X969_02745: preprotein translocase subunit YajC [K03210]
  X969_26010: insertase [K03217]
  secA (X969_21405): preprotein translocase subunit SecA [K03070; EC 7.4.2.8]
  X969_24470: cell division protein FtsY [K03110]
  X969_24180: preprotein translocase subunit SecB [K03071]
  X969_03720: signal recognition particle protein Srp54 [K03106; EC 3.6.5.4]
  tatA (X969_24000): preprotein translocase subunit TatA [K03116]
  tatA (X969_19830): preprotein translocase subunit TatA [K03116]
  X969_03580: prohead protease [K03116]
  tatB (X969_24005): preprotein translocase subunit TatB [K03117]
  tatB (X969_19835): preprotein translocase subunit TatB [K03117]
  X969_03575: preprotein translocase subunit TatA [K03117]
  X969_24010: twin-arginine protein translocation system subunit TatC [K03118]
  X969_19840: twin-arginine protein translocation system subunit TatC [K03118]
  X969_03570: twin-arginine protein translocation system subunit TatC [K03118]
  X969_03665: TPS family activation/secretion protein [K11017]
  X969_18555: conjugal transfer protein TraG [K03205; EC 7.4.2.8]
  X969_16470: type VI secretion protein VgrG [K11904]
  X969_13515: type IV secretion protein Rhs [K11904]
  X969_09160: type VI secretion protein VgrG [K11904]
  X969_13630: Hcp1 family type VI secretion system effector [K11903]
  X969_22210: Hcp1 family type VI secretion system effector [K11903]
  X969_23360: Hcp1 family type VI secretion system effector [K11903]
  X969_13600: hypothetical protein [K11906]
  X969_13615: ImcF-like family protein [K11891]
  X969_13625: membrane protein [K11891]
  X969_13610: type VI secretion system protein ImpK [K11892]
  X969_09155: hypothetical protein [K11892]
  X969_13700: hypothetical protein [K11892]
  X969_13595: ATPase [K11907]
  X969_27165: serine/threonine protein kinase [K11912; EC 2.7.11.1]
